Integrated stress response (ISR) signaling pathway - Cherax quadricarinatus (Australian red claw crayfish)
KEGG pathway cqd04156
Organism: Cherax quadricarinatus (Australian red claw crayfish) (Eukaryotes > Animals > other Arthropods > Crustaceans)
Genes are placed on KEGG's reference pathway by orthology. The organism may not use every step.
Class: Cellular Processes > Cell growth and death

[Genes]
  Hsc70-3 (128706466): endoplasmic reticulum chaperone BiP [K09490; EC 5.6.1.10]
  PEK (128686482): eukaryotic translation initiation factor 2-alpha kinase 3 isoform X1 [K08860; EC 2.7.11.1]
  Gcn2 (128686182): eIF-2-alpha kinase GCN2 [K16196; EC 2.7.11.1]
  128702502: gamma-aminobutyric acid receptor-associated protein [K08341]
  128698511: heat shock protein 83 [K04079]
  128698513: heat shock protein HSP 90-alpha [K04079]
  Chchd2 (128694206): coiled-coil-helix-coiled-coil-helix domain-containing protein 10, mitochondrial [K22758]
  128702878: metalloendopeptidase OMA1, mitochondrial isoform X1 [K23010; EC 3.4.24.-]
  128698915: lon protease homolog, mitochondrial isoform X1 [K08675; EC 3.4.21.53]
  128690055: eukaryotic translation initiation factor 2 subunit 1 [K03237]
  128690205: eukaryotic translation initiation factor 2 subunit 1 [K03237]
  128684724: eukaryotic translation initiation factor 2 subunit 2 isoform X1 [K03238]
  128703448: eukaryotic translation initiation factor 2 subunit 2 [K03238]
  eIF2gamma (128699331): eukaryotic translation initiation factor 2 subunit 3 [K03242]
  128696195: translation initiation factor eIF2B subunit alpha-like isoform X1 [K03239]
  eIF2Bgamma (128698745): translation initiation factor eIF2B subunit gamma [K03241]
  eIF2Bdelta (128691662): translation initiation factor eIF2B subunit delta isoform X3 [K03680]
  eIF2Bepsilon (128687093): translation initiation factor eIF2B subunit epsilon isoform X1 [K03240]
  trnM(cat) (17728533): tRNA-Met [K14230]
  128686961: serine/threonine-protein phosphatase PP1-beta [K06269; EC 3.1.3.16]
  128687926: uncharacterized protein isoform X1 [K06269; EC 3.1.3.16]
  128692647: serine/threonine-protein phosphatase PP1-beta catalytic subunit [K06269; EC 3.1.3.16]
  138851549: LOW QUALITY PROTEIN: serine/threonine-protein phosphatase PP1-gamma catalytic subunit B-like [K06269; EC 3.1.3.16]
  Hsc70-5 (128702097): heat shock 70 kDa protein cognate 5 [K04043]
  Hsp60A (128693035): heat shock protein 60A [K04077; EC 5.6.1.7]
  mTor (128684886): serine/threonine-protein kinase mTOR isoform X1 [K07203; EC 2.7.11.1]
  raptor (128695195): regulatory-associated protein of mTOR isoform X1 [K07204]
  Lst8 (128686761): target of rapamycin complex subunit lst8 [K08266]
  128686640: telomere length regulation protein TEL2 homolog isoform X1 [K11137]
  128703276: TELO2-interacting protein 1 homolog [K20403]
  138851063: TELO2-interacting protein 1 homolog isoform X1 [K20403]
  128699312: putative glutathione-specific gamma-glutamylcyclotransferase 2 isoform X1 [K07232; EC 4.3.2.7]
  138854589: putative glutathione-specific gamma-glutamylcyclotransferase 2 isoform X1 [K07232; EC 4.3.2.7]
